ABC transporters - Shewanella psychrophila
KEGG pathway spsw02010
Organism: Shewanella psychrophila (Prokaryotes > Bacteria > other Gammaproteobacteria > Shewanella)
The steps and any description are KEGG's general ones. This genome's genes are matched to them by orthology.
Class: Environmental Information Processing > Membrane transport

The ATP-binding cassette (ABC) transporters form one of the largest known protein families, and are widespread in bacteria, archaea, and eukaryotes. They couple ATP hydrolysis to active transport of a wide variety of substrates such as ions, sugars, lipids, sterols, peptides, proteins, and drugs. The structure of a prokaryotic ABC transporter usually consists of three components; typically two integral membrane proteins each having six transmembrane segments, two peripheral proteins that bind and hydrolyze ATP, and a periplasmic (or lipoprotein) substrate-binding protein. Many of the genes for the three components form operons as in fact observed in many bacterial and archaeal genomes. On the other hand, in a typical eukaryotic ABC transporter, the membrane spanning protein and the ATP-binding protein are fused, forming a multi-domain protein with the membrane-spanning domain (MSD) and the nucleotide-binding domain (NBD).

## Interactions and regulation (reference wiring, genes placed by orthology)
  Orthophosphate is linked to the complex of Sps_01984 [pstB]/Sps_05646 [pstB] + Sps_01985 [pstA]/Sps_05645 [pstA] + Sps_01986 [pstC]/Sps_05644 [pstC] + Sps_02218 [pstS]/Sps_05643 [pstS] (relation type not given).
  Tungstate is linked to the complex of Sps_00169 [tupC] + Sps_00170 [tupB] + Sps_00171 [tupA] (relation type not given).
  Orthophosphoric monoester is linked to the complex of Sps_00422 [phnC] + Sps_00423 [phnE] + Sps_00421 [phnD] (relation type not given).
  Sodium cation is linked to the complex of Sps_05613 [natA] + Sps_05614 [natB] (relation type not given).
  Fe3+ is linked to the complex of Sps_04569 [afuC] + Sps_04570 [afuB] + Sps_04571 [afuA] (relation type not given).
  Molybdate is linked to the complex of Sps_05494 [modC] + Sps_05495 [modB] + Sps_05496 [modA] (relation type not given).
  Lipoprotein is linked to the complex of Sps_01649 [lolD] + Sps_01648 [lolC_E_F]/Sps_01650 [lolC_E_F] (relation type not given).
  Putrescine is linked to the complex of Sps_02556 [potI] + Sps_02558 [potG] + Sps_02559 [potF] + Sps_02557 [potH] (relation type not given).
  Lipopolysaccharide is linked to the complex of Sps_05207 [lptB] + Sps_04587 [lptG] + Sps_04588 [lptF] (relation type not given).
  Heme is linked to the complex of Sps_00397 [ccmA] + Sps_00396 [ccmB] + Sps_00395 [ccmC] (relation type not given).
  Betaine/Choline/L-Proline is linked to the complex of Sps_05394 [proV] + Sps_05393 [proW] + Sps_01738 [proX]/Sps_03191 [proX]/Sps_05392 [proX] (relation type not given).
  Phospholipid is linked to the complex of Sps_05201 [mlaF] + Sps_05200 [mlaE] + Sps_05198 [mlaC] + Sps_05199 [mlaD] + Sps_05197 [mlaB] (relation type not given).
  Vitamin B12 is linked to Sps_04781 [btuF] (relation type not given).
  Fe(III)hydroxamate is linked to the complex of Sps_00287 [fhuD] + Sps_00288 [fhuB] + Sps_00286 [fhuC] (relation type not given).
  Fe2+/Manganese is linked to the complex of Sps_01942 [sitB] + Sps_01944 [sitD] + Sps_01943 [sitC] + Sps_01941 [sitA] (relation type not given).
  AI-2/D-Ribose/D-Xylose is linked to the complex of Sps_02750 [rbsA] + Sps_02749 [rbsC] + Sps_02748 [rbsB]/Sps_04221 [rbsB] (relation type not given).
  Glycerol is linked to Sps_01255 [glpV] (relation type not given).

## Genes
  Sps_00171: ABC-type tungstate transport system, permease component [K05772]
  Sps_00170: ABC-type tungstate transport system, periplasmic component [K05773]
  Sps_00169: ABC-type cobalt transport system, ATPase component [K06857; EC 7.3.2.6]
  Sps_05496: molybdenum ABC transporter, periplasmic molybdate-binding protein [K02020]
  Sps_05495: molybdate ABC transporter, permease protein [K02018]
  Sps_05494: ABC-type spermidine/putrescine transport system, ATPase component [K02017; EC 7.3.2.5]
  Sps_04571: ABC-type Fe3+ transport system, periplasmic component [K02012]
  Sps_04570: ABC-type Fe3+ transport system, permease component [K02011]
  Sps_04569: ABC-type spermidine/putrescine transport system, ATPase component [K02010; EC 7.2.2.7]
  Sps_02559: spermidine/putrescine-binding periplasmic protein [K11073]
  Sps_02556: ABC-type spermidine/putrescine transport system, permease component II [K11074]
  Sps_02557: ABC-type spermidine/putrescine transport system, permease component I [K11075]
  Sps_02558: spermidine/putrescine ABC transporter ATP-binding subunit [K11076; EC 7.6.2.16]
  Sps_01738: ABC-type proline/glycine betaine transport system, periplasmic component [K02002]
  Sps_03191: ABC-type proline/glycine betaine transport system, periplasmic component [K02002]
  Sps_05392: ABC-type proline/glycine betaine transport system, periplasmic component [K02002]
  Sps_05393: ABC-type proline/glycine betaine transport system, permease component [K02001]
  Sps_05394: glycine betaine/L-proline transport ATP binding subunit [K02000; EC 7.6.2.9]
  Sps_05198: ABC-type transport system involved in resistance to organic solvents, auxiliary component [K07323]
  Sps_05199: mce related protein [K02067]
  Sps_05200: conserved hypothetical integral membrane protein [K02066]
  Sps_05197: putative NTP binding protein (contains STAS domain) [K07122]
  Sps_05201: ABC-type transport system involved in resistance to organic solvents, ATPase component [K02065]
  Sps_02748: ribose-binding protein [K10439]
  Sps_04221: monosaccharide ABC transporter substrate-binding protein, CUT2 family [K10439]
  Sps_02749: ribose ABC transporter membrane protein [K10440]
  Sps_02750: ribose ABC transporter ATP-binding protein [K10441; EC 7.5.2.7]
  Sps_02751: ribose transport protein RbsD [K06726; EC 5.4.99.62]
  Sps_01255: carbohydrate ABC transporter substrate-binding protein, CUT1 family [K17321]
  Sps_02218: phosphate ABC transporter substrate-binding protein, PhoT family [K02040]
  Sps_05643: phosphate ABC transporter substrate-binding protein, PhoT family [K02040]
  Sps_01986: ABC-type uncharacterized transport system, permease component [K02037]
  Sps_05644: phosphate ABC transporter membrane protein 1, PhoT family [K02037]
  Sps_01985: phosphate ABC transporter, permease protein PstA [K02038]
  Sps_05645: phosphate ABC transporter membrane protein 2, PhoT family [K02038]
  Sps_01984: phosphate ABC transporter ATP-binding protein, PhoT family [K02036; EC 7.3.2.1]
  Sps_05646: phosphate ABC transporter ATP-binding protein, PhoT family [K02036; EC 7.3.2.1]
  Sps_00421: phosphate/phosphite/phosphonate ABC transporters, periplasmic binding protein [K02044]
  Sps_00423: ABC-type phosphate/phosphonate transport system, permease component [K02042]
  Sps_00422: ABC-type phosphate/phosphonate transport system, ATPase component [K02041; EC 7.3.2.2]
  Sps_01871: ABC-type dipeptide transport system, periplasmic component [K19226]
  Sps_01872: ABC-type antimicrobial peptide transport system, permease component [K19227]
  Sps_01873: ABC-type antimicrobial peptide transport system, permease component [K19228]
  Sps_01874: oligopeptide/dipeptide ABC transporter, ATP-binding protein [K19229]
  Sps_01875: ABC-type antimicrobial peptide transport system, ATPase component [K19230]
  Sps_00287: ABC-type Fe3+-hydroxamate transport system, periplasmic component [K23227]
  Sps_00288: ABC-type Fe3+-siderophore transport system, permease component [K23228]
  Sps_00286: ABC-type cobalamin/Fe3+-siderophore transport system, ATPase component [K10829; EC 7.2.2.16]
  Sps_04781: ABC-type Fe3+-hydroxamate transport system, periplasmic component [K06858]
  Sps_01941: ABC-type metal ion transport system, periplasmic component/surface adhesin [K11604]
  Sps_01943: ABC-type Mn2+/Zn2+ transport system, permease component [K11605]
  Sps_01944: ABC-type Mn2+/Zn2+ transport system, permease component [K11606]
  Sps_01942: ATPase component of Mn/Zn ABC-type transporter [K11607]
  Sps_05614: ABC-type Na+ efflux pump, permease component [K09696]
  Sps_05613: ABC-type Na+ transport system, ATPase component [K09697; EC 7.2.2.4]
  Sps_01648: lipoprotein releasing system, transmembrane protein, LolC/E family [K09808]
  Sps_01650: lipoprotein releasing system, transmembrane protein, LolC/E family [K09808]
  Sps_01649: lipoprotein releasing system, ATP-binding protein [K09810; EC 7.6.2.-]
  Sps_00394: heme exporter protein CcmD [K02196]
  Sps_00395: heme exporter protein CcmC [K02195]
  Sps_00396: heme exporter protein CcmB [K02194]
  Sps_00397: heme ABC exporter, ATP-binding protein CcmA [K02193; EC 7.6.2.5]
  Sps_04588: putative permease [K07091]
  Sps_04587: putative permease [K11720]
  Sps_05207: ABC-type (unclassified) transport system, ATPase component [K06861; EC 7.5.2.5]
  Sps_00294: cell division protein FtsX [K09811]
  Sps_00293: cell division ATP-binding protein FtsE [K09812]
  Sps_01644: lipid [K11085; EC 7.5.2.6]
  Sps_04667: colicin V processing peptidase [K13409]
  Sps_04578: fused permease/ATPase component of ABC transporter involved in Fe-S cluster assembly [K24821]
  Sps_03638: ABC-type multidrug transport system, ATPase and permease component [K18893]
  Sps_03060: type I secretion system ATPase, LssB family [K12541]
  Sps_03098: type I secretion system ATPase, LssB family [K12541]
  Sps_05024: cysteine export CydDC family ABC transporter permease subunit/ATP-binding protein CydC [K16012]
  Sps_05025: cysteine export CydDC family ABC transporter permease subunit/ATP-binding protein CydD [K16013]
